L-methionine biosynthesis via de novo pathway in Kineobactrum salinum

Class: Amino-acid biosynthesis. Proteins placed by automatic annotation (unreviewed entries).

Sub-pathway: L-homoserine from L-aspartate
Step 1 of 3: aspartate kinase (EC 2.7.2.4). Genes: G3T16_17805 (A0A6C0U7L3), G3T16_14770 (A0A6C0U7P3)
  L-aspartate + ATP = 4-phospho-L-aspartate + ADP [RHEA:23776]
Step 2 of 3: aspartate-semialdehyde dehydrogenase (EC 1.2.1.11). Genes: asd (G3T16_19590, A0A6C0UB84)
  L-aspartate 4-semialdehyde + phosphate + NADP(+) = 4-phospho-L-aspartate + NADPH + H(+) [RHEA:24284]
Step 3 of 3: homoserine dehydrogenase (EC 1.1.1.3). Genes: G3T16_17150 (A0A6C0U4T5)
  L-homoserine + NAD(+) = L-aspartate 4-semialdehyde + NADH + H(+) [RHEA:15757]

Sub-pathway: O-succinyl-L-homoserine from L-homoserine
Step 1 of 1: homoserine O-succinyltransferase (EC 2.3.1.46). Genes: metXS (G3T16_09065, A0A6C0U8A1)
  L-homoserine + succinyl-CoA = O-succinyl-L-homoserine + CoA [RHEA:22008]

Sub-pathway: L-homocysteine from O-succinyl-L-homoserine
Step 1 of 1. Genes: metZ (G3T16_19650, A0A6C0U9G4)
  O-succinyl-L-homoserine + hydrogen sulfide = L-homocysteine + succinate [RHEA:27826]
